CTP biosynthesis via salvage pathway in Avibacterium volantium

Class: Pyrimidine metabolism. Proteins placed by automatic annotation (unreviewed entries).

Sub-pathway: CTP from cytidine
Step 1 of 3: uridine/cytidine kinase (EC 2.7.1.48). Genes: udk (NCTC3438_02027, A0A447ST27)
  cytidine + ATP = CMP + ADP + H(+) [RHEA:24674]
  uridine + ATP = UMP + ADP + H(+) [RHEA:16825]
